2-deoxy-D-ribose 1-phosphate degradation in Pygoscelis adeliae

Class: Carbohydrate degradation. Proteins placed by automatic annotation (unreviewed entries).

Sub-pathway: D-glyceraldehyde 3-phosphate and acetaldehyde from 2-deoxy-alpha-D-ribose 1-phosphate
Step 2 of 2: deoxyribose-phosphate aldolase (EC 4.1.2.4). Genes: AS28_09055 (A0A093PA96)
  2-deoxy-D-ribose 5-phosphate = D-glyceraldehyde 3-phosphate + acetaldehyde [RHEA:12821]
